Organism: Paraburkholderia silviterrae. Proteins placed by automatic annotation (unreviewed entries).

Sub-pathway: sn-glycerol 3-phosphate from glycerol
Step 1 of 1: glycerol kinase (EC 2.7.1.30). Genes: glpK (EYW47_34515, A0A4R5M007)
  glycerol + ATP = sn-glycerol 3-phosphate + ADP + H(+) [RHEA:21644]

Pathway: glycerol degradation via glycerol kinase pathway (polyol metabolism) in Paraburkholderia silviterrae.
